TCA cycle, glyoxylate bypass in Paralcaligenes KSB-10

Genome GCF_021266465.1 (Betaproteobacteria); 2 of 2 orthologous groups present.

- AceA, Isocitrate lyase (COG2224; EC 4.1.3.1): LSG25_RS04375 (WP_232743493.1, 441 aa)
  D-threo-isocitrate = glyoxylate + succinate
- AceB, Malate synthase (COG2225; EC 2.3.3.9): LSG25_RS15540 (WP_232741810.1, 720 aa)
  glyoxylate + acetyl-CoA + H2O = (S)-malate + CoA + H(+)
